Organism: Eragrostis curvula
Source: MapMan bin assignment (PLAZA 5.0)

Genes assigned to this bin (12):
EJB05_39346, EJB05_29866, EJB05_41859, EJB05_01994, EJB05_29904, EJB05_58012, EJB05_22428, EJB05_06737, EJB05_22291, EJB05_10531, EJB05_06776, EJB05_40836

MapMan bin: Vesicle trafficking > post-Golgi trafficking > vacuolar protein sorting > lytic vacuole sorting receptor (VSR)
Identifier: 22.3.3.1
Parent bin: Vesicle trafficking > post-Golgi trafficking > vacuolar protein sorting
